A KEGG organism pathway
Organism: Rhodococcus coprophilus (Prokaryotes > Bacteria > Actinomycetota > Rhodococcus)
Genes are placed on KEGG's reference pathway by orthology. The organism may not use every step.

Reactions
Cyclohexanone => epsilon-Caprolactone. Cyclohexanone + Oxygen + NADPH + H+ <=> epsilon-Caprolactone + NADP+ + H2O (R02231, EC 1.14.13.22). Catalysed by cyclohexanone monooxygenase: pamO_1 (NCTC10994_00950).
Adipyl-CoA => 5-Carboxy-2-pentenoyl-CoA. Adipyl-CoA + FAD <=> 5-Carboxy-2-pentenoyl-CoA + FADH2 (R06943, EC 1.3.99.-). Catalysed by acyl-CoA dehydrogenase: NCTC10994_02811.
5-Carboxy-2-pentenoyl-CoA => (3S)-3-Hydroxyadipyl-CoA. 5-Carboxy-2-pentenoyl-CoA + H2O <=> (3S)-3-Hydroxyadipyl-CoA (R06942, EC 4.2.1.17). Catalysed by enoyl-CoA hydratase: echA8_3 (NCTC10994_01197), NCTC10994_03308, NCTC10994_04047; 3-hydroxyacyl-CoA dehydrogenase / enoyl-CoA hydratase / 3-hydroxybutyryl-CoA epimerase: fadJ_2 (NCTC10994_02331).
(3S)-3-Hydroxyadipyl-CoA => 3-Oxoadipyl-CoA. (3S)-3-Hydroxyadipyl-CoA + NAD+ <=> 3-Oxoadipyl-CoA + NADH + H+ (R06941, EC 1.1.1.35). Catalysed by 3-hydroxyacyl-CoA dehydrogenase / enoyl-CoA hydratase / 3-hydroxybutyryl-CoA epimerase: fadJ_2.
Cyclohexane => Cyclohexanol. Cyclohexane + Oxygen + NADH + H+ <=> Cyclohexanol + NAD+ + H2O (R06945, EC 1.14.15.3). Catalysed by alkane 1-monooxygenase: alkB1 (NCTC10994_03261), alkB_2 (NCTC10994_03913).

Name of this pathway: Caprolactam degradation - Rhodococcus coprophilus
KEGG pathway rcr00930
Class: Metabolism > Xenobiotics biodegradation and metabolism
